Secondary metabolism > terpenoids > methylerythritol phosphate (MEP) pathway > 4-hydroxy-3-methylbut-2-enyl diphosphate reductase
Asparagus officinalis, MapMan bin assignment (PLAZA 5.0)

Identifier: 9.1.2.8
Parent bin: Secondary metabolism > terpenoids > methylerythritol phosphate (MEP) pathway

Genes assigned to this bin (1):
- evm.TU.AsparagusV1_08.1516.V1.1
